Pathway: Folate transport and metabolism - Burkholderiales bacterium YL45
KEGG pathway bbay04981
Organism: Burkholderiales bacterium YL45 (Prokaryotes > Bacteria > Betaproteobacteria > unclassified Burkholderiales)
Projected from a reference pathway through KEGG orthologs, so not all of it need apply to this organism.
Class: Organismal Systems > Digestive system

## Genes
A4V04_04780: diacylglycerol kinase [K00287; EC 1.5.1.3]
glyA (A4V04_12225): serine hydroxymethyltransferase [K00600; EC 2.1.2.1]
A4V04_04785: thymidylate synthase [K00560; EC 2.1.1.45]
